Adenosylcobalamin biosynthesis in Brumimicrobium oceani

Class: Cofactor biosynthesis. Proteins placed by automatic annotation (unreviewed entries).

Sub-pathway: adenosylcobalamin from cob(II)yrinate a,c-diamide
Step 2 of 7: corrinoid adenosyltransferase (EC 2.5.1.17). Genes: DIT68_15870 (A0A2U2X0B8)
  2 cob(II)alamin + reduced [electron-transfer flavoprotein] + 2 ATP = 2 adenosylcob(III)alamin + 2 triphosphate + oxidized [electron-transfer flavoprotein] + 3 H(+) [RHEA:28671]
  2 cob(II)yrinate a,c diamide + reduced [electron-transfer flavoprotein] + 2 ATP = 2 adenosylcob(III)yrinate a,c-diamide + 2 triphosphate + oxidized [electron-transfer flavoprotein] + 3 H(+) [RHEA:11528]
